XMP biosynthesis via salvage pathway in Lacrimispora celerecrescens

Class: Purine metabolism. Proteins placed by automatic annotation (unreviewed entries).

Sub-pathway: XMP from xanthine
Step 1 of 1: xanthine phosphoribosyltransferase (EC 2.4.2.22). Genes: xpt (IO98_08870, A0A084JN89)
  XMP + diphosphate = xanthine + 5-phospho-alpha-D-ribose 1-diphosphate [RHEA:10800]
